CTP biosynthesis via salvage pathway in Kluyveromyces lactis NRRL Y-1140

Class: Pyrimidine metabolism. Proteins placed by automatic annotation (unreviewed entries).

Sub-pathway: CTP from cytidine
Step 1 of 3: uridine/cytidine kinase (EC 2.7.1.48). Genes: KLLA0_F06182g (Q6CL29)
  uridine + ATP = UMP + ADP + H(+) [RHEA:16825]
  cytidine + ATP = CMP + ADP + H(+) [RHEA:24674]
